Organism: Glycine max
Source: MapMan bin assignment (MapMan store resource 533)

Subgroup 1 (8):
- PAL1.1 (phenylalanine ammonia-lyase 1.1)
- PAL1.2 (phenylalanine ammonia-lyase 1)
- PAL1.3 (phenylalanine ammonia-lyase 1)
- PAL2.1 (phenylalanine ammonia-lyase 2.1)
- PAL2.2 (phenylalanine ammonia-lyase 2.2)
- PAL2.3 (phenylalanine ammonia-lyase 2.3)
- PAL2.4 (phenylalanine ammonia-lyase 2.4)
- PAL3.1 (phenylalanine ammonia-lyase 3.1)

Substrate(PAL) adaptor of regulatory SCF ubiquitin ligase (5):
LOC100782813, LOC100786398, LOC100796602, LOC100817910, LOC100819561

Substrate(PAL) adaptor of regulatory SCF ubiquitin ligase (7):
glyma.09g019400 glyma.19g002200 LOC100780827 LOC100781966 LOC100782411 LOC100788124 LOC100796811

MapMan bin: Secondary metabolism > phenolics > p-coumaroyl-CoA biosynthesis > phenylalanine ammonia lyase activity
Identifier: 9.2.1.1
Parent bin: Secondary metabolism > phenolics > p-coumaroyl-CoA biosynthesis
Child terms with annotated genes: Secondary metabolism > phenolics > p-coumaroyl-CoA biosynthesis > phenylalanine ammonia lyase activity > phenylalanine ammonia lyase (PAL) (8); Secondary metabolism > phenolics > p-coumaroyl-CoA biosynthesis > phenylalanine ammonia lyase activity > substrate(PAL) adaptor of regulatory SCF ubiquitin ligase (KFB-PAL) (5); Secondary metabolism > phenolics > p-coumaroyl-CoA biosynthesis > phenylalanine ammonia lyase activity > substrate(PAL) adaptor of regulatory SCF ubiquitin ligase (SAGL1) (7)
